Ligand: AGRN
Organism: Equus caballus

Receptors in cell-cell communication lists:
ATP1A3: listed by ConnectomeDB2025; inferred from the human pair; PMID 16630822
DAG1: listed by ConnectomeDB2025; inferred from the human pair; PMID 28581497
ITGAV: listed by ConnectomeDB2025; inferred from the human pair; PMID 9367446
ITGB1: listed by ConnectomeDB2025; inferred from the human pair; PMID 9367446
LRP4: listed by ConnectomeDB2025; inferred from the human pair; PMID 18848351
MUSK: listed by ConnectomeDB2025; inferred from the human pair; PMID 8653787
NCAM1: listed by ConnectomeDB2025; inferred from the human pair; PMID 8807193
PTPRS: listed by ConnectomeDB2025; inferred from the human pair; PMID 11865065